Pathway: Biosynthesis of unsaturated fatty acids - Flavobacterium plurextorum
KEGG pathway fplu01040
Organism: Flavobacterium plurextorum (Prokaryotes > Bacteria > Bacteroidota > Flavobacterium)
Derived from the reference map by orthology, which does not show that the pathway is active here.
Class: Metabolism > Lipid metabolism

Reactions:
  (6Z,9Z,12Z,15Z,18Z,21Z)-Tetracosahexaenoyl-CoA => (2E,6Z,9Z,12Z,15Z,18Z,21Z)-Tetracosaheptaenoyl-CoA. (6Z,9Z,12Z,15Z,18Z,21Z)-Tetracosahexaenoyl-CoA + Oxygen <=> (2E,6Z,9Z,12Z,15Z,18Z,21Z)-Tetracosaheptaenoyl-CoA + Hydrogen peroxide (R07934, EC 1.3.3.6). Catalysed by acyl-CoA oxidase: NLG42_17090.
  (6Z,9Z,12Z,15Z,18Z)-Tetracosapentaenoyl-CoA => (2E,6Z,9Z,12Z,15Z,18Z)-Tetracosahexaenoyl-CoA. (6Z,9Z,12Z,15Z,18Z)-Tetracosapentaenoyl-CoA + Oxygen <=> (2E,6Z,9Z,12Z,15Z,18Z)-Tetracosahexaenoyl-CoA + Hydrogen peroxide (R07950, EC 1.3.3.6). Catalysed by acyl-CoA oxidase: NLG42_17090.
  Octadecanoyl-[acyl-carrier protein] => Oleoyl-[acyl-carrier protein]. Octadecanoyl-[acyl-carrier protein] + 2 Reduced ferredoxin + Oxygen + 2 H+ <=> Oleoyl-[acyl-carrier protein] + 2 Oxidized ferredoxin + 2 H2O (R03370, EC 1.14.19.2). Catalysed by acyl-[acyl-carrier protein] desaturase: NLG42_04480.
